Organism: Jhaorihella thermophila. Proteins placed by automatic annotation (unreviewed entries).

Sub-pathway: chorismate from D-erythrose 4-phosphate and phosphoenolpyruvate
Step 2 of 7: 3-dehydroquinate synthase (EC 4.2.3.4). Genes: aroB (SAMN05421751_101462, A0A1H5SDC9)
  7-phospho-2-dehydro-3-deoxy-D-arabino-heptonate = 3-dehydroquinate + phosphate [RHEA:21968]
Step 3 of 7: 3-dehydroquinate dehydratase (EC 4.2.1.10). Genes: aroQ (SAMN05421751_101567, A0A1H5SJN7)
  3-dehydroquinate = 3-dehydroshikimate + H2O [RHEA:21096]
Step 4 of 7: shikimate dehydrogenase (NADP(+)) (EC 1.1.1.25). Genes: aroE (SAMN05421751_106170, A0A1H5VQ79)
  shikimate + NADP(+) = 3-dehydroshikimate + NADPH + H(+) [RHEA:17737]
Step 5 of 7: shikimate kinase (EC 2.7.1.71). Genes: aroK (SAMN05421751_101461, A0A1H5SD03)
  shikimate + ATP = 3-phosphoshikimate + ADP + H(+) [RHEA:13121]
Step 6 of 7: 3-phosphoshikimate 1-carboxyvinyltransferase (EC 2.5.1.19). Genes: aroA (SAMN05421751_102266, A0A1H5TGL1)
  3-phosphoshikimate + phosphoenolpyruvate = 5-O-(1-carboxyvinyl)-3-phosphoshikimate + phosphate [RHEA:21256]
Step 7 of 7: chorismate synthase (EC 4.2.3.5). Genes: aroC (SAMN05421751_11058, A0A1H5X9B3)
  5-O-(1-carboxyvinyl)-3-phosphoshikimate = chorismate + phosphate [RHEA:21020]

Pathway: chorismate biosynthesis (metabolic intermediate biosynthesis) in Jhaorihella thermophila.
